Pathway: Central carbon metabolism in cancer - Carlito syrichta (Philippine tarsier)
KEGG pathway csyr05230
Organism: Carlito syrichta (Philippine tarsier) (Eukaryotes > Animals > Mammals > Primates)
Genes are placed on KEGG's reference pathway by orthology. The organism may not use every step.
Class: Human Diseases > Cancer: overview

## Interactions and regulation (reference wiring, genes placed by orthology)
Key: -> activation, -| inhibition, => induced expression, =| repressed expression, --- binding, -+- dissociation, ..> indirect effect, -/- lost interaction, ... state change.
KIT group (KIT, MET, RET, EGFR, ERBB2, NTRK1, NTRK3, PDGFRA, PDGFRB, FGFR1, FGFR2, FGFR3, FLT3) -> HRAS/KRAS/NRAS (indirect effect)
HRAS/KRAS/NRAS -> RAF1
RAF1 -> MAP2K1/103251709 [MAP2K2] (phosphorylation)
MAP2K1/103251709 [MAP2K2] -> MAPK1/MAPK3 (phosphorylation)
MAPK1/MAPK3 -> MYC (phosphorylation)
MYC => GLS/GLS2; SLC1A5; SLC2A2; SLC2A1; HK3 group (HK3, HK2, HK1, HKDC1); PGAM2/PGAM1/103262926 [PGAM]; PKM; LDHAL6A group (LDHAL6A, LDHA, LDHB, 103254060 [LDH], 103263030 [LDH], 103274775 [LDH])
TP53 -/- G6PD; SLC2A1/SLC2A2
EGFR -> PIK3CD group (PIK3CD, PIK3CA, PIK3CB, PIK3R1, PIK3R3) (indirect effect)
PIK3CD group -> AKT1/AKT2/103254239 [AKT] (indirect effect)
AKT1/AKT2/103254239 [AKT] -> MTOR (indirect effect)
MTOR -> HIF1A; SLC7A5 (indirect effect)
HIF1A => SLC2A1; HK3 group; PGAM2/PGAM1/103262926 [PGAM]; LDHAL6A group; PKM; PFKP/PFKL/PFKM; PDK1
ERBB2 -> PIK3CD group (indirect effect)
MET -> PIK3CD group (indirect effect)
TP53 -/- TIGAR; PTEN
PDK1 -| PDHA1/PDHB/103256059 [PDHA]

## Genes
103254060: L-lactate dehydrogenase A-like 6A [K00016; EC 1.1.1.27]
LDHAL6A (103263028): LOW QUALITY PROTEIN: L-lactate dehydrogenase A-like 6A [K00016; EC 1.1.1.27]
103263030: L-lactate dehydrogenase C chain [K00016; EC 1.1.1.27]
LDHA (103265123): L-lactate dehydrogenase A chain isoform X2 [K00016; EC 1.1.1.27]
LDHB (103268276): L-lactate dehydrogenase B chain isoform X1 [K00016; EC 1.1.1.27]
103274775: L-lactate dehydrogenase A chain-like [K00016; EC 1.1.1.27]
IDH1 (103264693): isocitrate dehydrogenase [NADP] cytoplasmic [K00031; EC 1.1.1.42]
IDH2 (103267583): isocitrate dehydrogenase [NADP], mitochondrial isoform X1 [K00031; EC 1.1.1.42]
G6PD (103255499): glucose-6-phosphate 1-dehydrogenase [K00036; EC 1.1.1.49, 1.1.1.363]
103256059: pyruvate dehydrogenase E1 component subunit alpha, testis-specific form, mitochondrial isoform X1 [K00161; EC 1.2.4.1]
PDHA1 (103265992): pyruvate dehydrogenase E1 component subunit alpha, somatic form, mitochondrial isoform X1 [K00161; EC 1.2.4.1]
PDHB (103260877): pyruvate dehydrogenase E1 component subunit beta, mitochondrial isoform X2 [K00162; EC 1.2.4.1]
HK3 (103265048): LOW QUALITY PROTEIN: hexokinase-3 [K00844; EC 2.7.1.1]
HK2 (103267272): hexokinase-2 [K00844; EC 2.7.1.1]
HK1 (103275697): hexokinase-1 isoform X1 [K00844; EC 2.7.1.1]
HKDC1 (103275707): putative hexokinase HKDC1 [K00844; EC 2.7.1.1]
PFKP (103254767): ATP-dependent 6-phosphofructokinase, platelet type [K00850; EC 2.7.1.11]
PFKL (103258747): ATP-dependent 6-phosphofructokinase, liver type [K00850; EC 2.7.1.11]
PFKM (103271763): ATP-dependent 6-phosphofructokinase, muscle type isoform X2 [K00850; EC 2.7.1.11]
PKM (103249802): pyruvate kinase PKM isoform X1 [K00873; EC 2.7.1.40]
PIK3CD (103251553): phosphatidylinositol 4,5-bisphosphate 3-kinase catalytic subunit delta isoform isoform X1 [K00922; EC 2.7.1.153]
PIK3CA (103266233): phosphatidylinositol 4,5-bisphosphate 3-kinase catalytic subunit alpha isoform [K00922; EC 2.7.1.153]
PIK3CB (103276054): phosphatidylinositol 4,5-bisphosphate 3-kinase catalytic subunit beta isoform isoform X2 [K00922; EC 2.7.1.153]
PTEN (103274296): phosphatidylinositol 3,4,5-trisphosphate 3-phosphatase and dual-specificity protein phosphatase PTEN isoform X1 [K01110; EC 3.1.3.16, 3.1.3.48, 3.1.3.67]
GLS (103256405): glutaminase kidney isoform, mitochondrial [K01425; EC 3.5.1.2]
GLS2 (103275140): glutaminase liver isoform, mitochondrial isoform X1 [K01425; EC 3.5.1.2]
PGAM2 (103259594): phosphoglycerate mutase 2 [K01834; EC 5.4.2.11]
103262926: LOW QUALITY PROTEIN: phosphoglycerate mutase 1-like [K01834; EC 5.4.2.11]
PGAM1 (103264843): phosphoglycerate mutase 1 [K01834; EC 5.4.2.11]
PIK3R1 (103262537): phosphatidylinositol 3-kinase regulatory subunit alpha isoform X2 [K02649]
PIK3R3 (103272136): phosphatidylinositol 3-kinase regulatory subunit gamma isoform X2 [K02649]
HRAS (103250130): GTPase HRas isoform X1 [K02833]
NTRK1 (103251204): high affinity nerve growth factor receptor [K03176; EC 2.7.10.1]
EGFR (103268107): epidermal growth factor receptor [K04361; EC 2.7.10.1]
FGFR1 (103274944): fibroblast growth factor receptor 1 isoform X1 [K04362; EC 2.7.10.1]
PDGFRA (103249185): platelet-derived growth factor receptor alpha [K04363; EC 2.7.10.1]
RAF1 (103263745): RAF proto-oncogene serine/threonine-protein kinase isoform X3 [K04366; EC 2.7.11.1]
MAP2K1 (103277453): dual specificity mitogen-activated protein kinase kinase 1 [K04368; EC 2.7.12.2]
103251709: dual specificity mitogen-activated protein kinase kinase 2 [K04369; EC 2.7.12.2]
MAPK1 (103265435): mitogen-activated protein kinase 1 isoform X1 [K04371; EC 2.7.11.24]
MAPK3 (103274188): mitogen-activated protein kinase 3 [K04371; EC 2.7.11.24]
MYC (103264057): myc proto-oncogene protein [K04377]
TP53 (103264637): cellular tumor antigen p53 [K04451]
103254239: RAC-gamma serine/threonine-protein kinase [K04456; EC 2.7.11.1]
AKT1 (103257728): LOW QUALITY PROTEIN: RAC-alpha serine/threonine-protein kinase [K04456; EC 2.7.11.1]
AKT2 (103263958): RAC-beta serine/threonine-protein kinase [K04456; EC 2.7.11.1]
ERBB2 (103251030): receptor tyrosine-protein kinase erbB-2 [K05083; EC 2.7.10.1]
PDGFRB (103263367): platelet-derived growth factor receptor beta [K05089; EC 2.7.10.1]
KIT (103249195): mast/stem cell growth factor receptor Kit [K05091; EC 2.7.10.1]
FLT3 (103264988): receptor-type tyrosine-protein kinase FLT3 [K05092; EC 2.7.10.1]
FGFR2 (103250719): fibroblast growth factor receptor 2 isoform X1 [K05093; EC 2.7.10.1]
FGFR3 (103272218): fibroblast growth factor receptor 3 [K05094; EC 2.7.10.1]
MET (103268739): hepatocyte growth factor receptor isoform X2 [K05099; EC 2.7.10.1]
NTRK3 (103254803): NT-3 growth factor receptor isoform X3 [K05101; EC 2.7.10.1]
RET (103268658): proto-oncogene tyrosine-protein kinase receptor Ret [K05126; EC 2.7.10.1]
SLC1A5 (103256932): solute carrier family 1 (neutral amino acid transporter), member 5 [K05616]
MTOR (103272291): serine/threonine-protein kinase mTOR [K07203; EC 2.7.11.1]
SLC2A1 (103275197): solute carrier family 2, facilitated glucose transporter member 1 [K07299]
SLC2A2 (103260645): MFS transporter, SP family, solute carrier family 2 (facilitated glucose transporter), member 2 [K07593]
KRAS (103263630): GTPase KRas isoform X2 [K07827]
NRAS (103259236): GTPase NRas [K07828]
SLC16A3 (103251323): MFS transporter, MCT family, solute carrier family 16 (monocarboxylic acid transporters), member 3 [K08180]
HIF1A (103272922): hypoxia-inducible factor 1-alpha isoform X2 [K08268]
103254939: NAD-dependent protein deacetylase sirtuin-3, mitochondrial [K11413; EC 2.3.1.286]
PDK1 (103262930): pyruvate dehydrogenase (acetyl-transferring) kinase isozyme 1, mitochondrial [K12077; EC 2.7.11.2]
GCK (103259589): glucokinase isoform X1 [K12407; EC 2.7.1.2]
SLC7A5 (103262117): large neutral amino acids transporter small subunit 1 [K13780]
TIGAR (103250110): fructose-2,6-bisphosphatase TIGAR [K14634; EC 3.1.3.46]
